FAD biosynthesis in Pseudoalteromonas espejiana

Class: Cofactor biosynthesis. Proteins placed by automatic annotation (unreviewed entries).

Sub-pathway: FAD from FMN
Step 1 of 1: FAD synthase (EC 2.7.7.2); riboflavin kinase (EC 2.7.1.26). Genes: PES01_02620 (A0A510XS68)
  FMN + ATP + H(+) = FAD + diphosphate [RHEA:17237]
  riboflavin + ATP = FMN + ADP + H(+) [RHEA:14357]
